Starch and sucrose metabolism - Pantoea dispersa
KEGG pathway pdip00500
Organism: Pantoea dispersa (Prokaryotes > Bacteria > Enterobacteria > Pantoea)
Derived from the reference map by orthology, which does not show that the pathway is active here.
Only part of this genome's gene assignments is listed here.
Class: Metabolism > Carbohydrate metabolism

Trehalose biosynthesis, D-glucose-1P => trehalose (module M00565, complete in this genome)
1) D-Glucose 1-phosphate => ADP-glucose. ATP + D-Glucose 1-phosphate <=> Diphosphate + ADP-glucose (R00948, EC 2.7.7.27). Catalysed by glucose-1-phosphate adenylyltransferase: glgC (KFZ74_18305).
2) ADP-glucose => Amylose. ADP-glucose + Amylose <=> ADP + Amylose (R02421, EC 2.4.1.21). Catalysed by starch synthase: glgA (KFZ74_18300).
3) Amylose <=> Starch (R02110, EC 2.4.1.18). Catalysed by 1,4-alpha-glucan branching enzyme: glgB (KFZ74_18315).
4) Starch => Maltodextrin. Starch + n H2O <=> (n+1) Maltodextrin (R11261, EC 3.2.1.68). Catalysed by isoamylase: glgX (KFZ74_20815).
5) Maltodextrin <=> 1-alpha-D-[(1->4)-alpha-D-Glucosyl](n-1)-alpha-D-glucopyranoside (R01824, EC 5.4.99.15). Catalysed by (1->4)-alpha-D-glucan 1-alpha-D-glucosylmutase: treY (KFZ74_20820).
6) 1-alpha-D-[(1->4)-alpha-D-Glucosyl](n-1)-alpha-D-glucopyranoside => alpha,alpha-Trehalose. 1-alpha-D-[(1->4)-alpha-D-Glucosyl](n-1)-alpha-D-glucopyranoside + H2O <=> alpha,alpha-Trehalose + Maltodextrin (R11256, EC 3.2.1.141). Catalysed by maltooligosyltrehalose trehalohydrolase: treZ (KFZ74_20825).

Glycogen degradation, glycogen => glucose-6P (module M00855, complete in this genome)
1) Starch => D-Glucose 1-phosphate. Starch + Orthophosphate <=> Amylose + D-Glucose 1-phosphate (R02111, EC 2.4.1.1). Catalysed by glycogen phosphorylase: malP (KFZ74_01150), glgP (KFZ74_18295), malP (KFZ74_21635); 4-alpha-glucanotransferase: malQ (KFZ74_01155), malQ (KFZ74_21640); glycogen debranching enzyme: glgX (KFZ74_18310).
2) D-Glucose 1-phosphate <=> D-Glucose 6-phosphate (R08639, EC 5.4.2.2). Catalysed by phosphoglucomutase: pgm (KFZ74_14250).

Further reactions
* D-Glucose 1-phosphate => UDP-glucose. UTP + D-Glucose 1-phosphate <=> Diphosphate + UDP-glucose (R00289, EC 2.7.7.9). Catalysed by UTP--glucose-1-phosphate uridylyltransferase: galF (KFZ74_07480), galU (KFZ74_09815).
* D-Glucose => D-Glucose 6-phosphate. ATP + D-Glucose <=> ADP + D-Glucose 6-phosphate (R00299, EC 2.7.1.2). Catalysed by glucokinase: glk (KFZ74_05935).
* alpha,alpha-Trehalose => D-Glucose. alpha,alpha-Trehalose + H2O <=> 2 D-Glucose (R00010, EC 3.2.1.28). Catalysed by alpha,alpha-trehalase: treA (KFZ74_12090), treF (KFZ74_16835).
* D-Glucose 6-phosphate <=> D-Fructose 6-phosphate (R00771, EC 5.3.1.9). Catalysed by glucose-6-phosphate isomerase: pgi (KFZ74_18345).
* alpha,alpha'-Trehalose 6-phosphate => D-Glucose + D-Glucose 6-phosphate. H2O + alpha,alpha'-Trehalose 6-phosphate <=> D-Glucose + D-Glucose 6-phosphate (R00837, EC 3.2.1.93). Catalysed by trehalose-6-phosphate hydrolase: treC (KFZ74_00735).
* alpha,alpha'-Trehalose 6-phosphate => alpha,alpha-Trehalose. alpha,alpha'-Trehalose 6-phosphate + H2O <=> alpha,alpha-Trehalose + Orthophosphate (R02778, EC 3.1.3.12). Catalysed by trehalose 6-phosphate phosphatase: otsB (KFZ74_11805).
* alpha,alpha-Trehalose => alpha,alpha'-Trehalose 6-phosphate. alpha,alpha-Trehalose + Protein N(pi)-phospho-L-histidine <=> alpha,alpha'-Trehalose 6-phosphate + Protein histidine (R02780, EC 2.7.1.201). Catalysed by sugar PTS system EIIA component: crr (KFZ74_05775); trehalose PTS system EIIBC or EIIBCA component: treB (KFZ74_00730).
* Cellobiose => D-Glucose. Cellobiose + H2O <=> 2 D-Glucose (R00306, EC 3.2.1.21). Catalysed by beta-glucosidase: bglX (KFZ74_13800).
* Cellobiose => 6-Phospho-beta-D-glucosyl-(1,4)-D-glucose. Protein N(pi)-phospho-L-histidine + Cellobiose <=> Protein histidine + 6-Phospho-beta-D-glucosyl-(1,4)-D-glucose (R11172, EC 2.7.1.205). Catalysed by cellobiose PTS system EIIB component: KFZ74_15640; cellobiose PTS system EIIC component: KFZ74_15635, celB (KFZ74_16930).
* 6-Phospho-beta-D-glucosyl-(1,4)-D-glucose => D-Glucose 6-phosphate + D-Glucose. 6-Phospho-beta-D-glucosyl-(1,4)-D-glucose + H2O <=> D-Glucose + D-Glucose 6-phosphate (R00839, EC 3.2.1.86). Catalysed by 6-phospho-beta-glucosidase: KFZ74_15625.
* Cellodextrin => Cellobiose + D-Glucose. Cellodextrin + (n-2) H2O <=> (n-2) D-Glucose + Cellobiose (R02887, EC 3.2.1.21). Catalysed by beta-glucosidase: bglX.
* Maltose => D-Glucose. Maltose + H2O <=> 2 D-Glucose (R00028, EC 3.2.1.20). Catalysed by alpha-glucosidase: KFZ74_08765.
* Maltose => Maltose 6'-phosphate. Protein N(pi)-phospho-L-histidine + Maltose <=> Protein histidine + Maltose 6'-phosphate (R04111, EC 2.7.1.208). Catalysed by sugar PTS system EIIA component: crr.
* Maltose => D-Glucose + Amylose. Amylose + n D-Glucose <=> n Maltose (R05196, EC 2.4.1.25). Catalysed by 4-alpha-glucanotransferase: malQ.
* Sucrose => D-Glucose + D-Fructose. Sucrose + H2O <=> D-Fructose + D-Glucose (R00801, EC 3.2.1.20). Catalysed by alpha-glucosidase: KFZ74_08765.
* D-Fructose => D-Fructose 6-phosphate. ATP + D-Fructose <=> ADP + D-Fructose 6-phosphate (R00760, EC 2.7.1.4). Catalysed by fructokinase: mak (KFZ74_15485), KFZ74_21485.
* UDP-glucose => Cellulose. UDP-glucose + Cellulose <=> UDP + Cellulose (R02889, EC 2.4.1.12). Catalysed by cellulose synthase (UDP-forming): bcsA (KFZ74_19000), bcsA (KFZ74_19045).
* beta-D-Glucoside => D-Glucose. beta-D-Glucoside + H2O <=> D-Glucose + ROH (R03527, EC 3.2.1.21). Catalysed by beta-glucosidase: bglX.

Modules complete in this genome
* Trehalose biosynthesis, D-glucose-1P => trehalose (M00565)
* Glycogen degradation, glycogen => glucose-6P (M00855)
* Glycogen biosynthesis, glucose-1P => glycogen/starch (M00854)
